# Amino sugar and nucleotide sugar metabolism - Anaeromyxobacter dehalogenans 2CP-1
KEGG pathway acp00520
Organism: Anaeromyxobacter dehalogenans 2CP-1 (Prokaryotes > Bacteria > Myxococcota > Anaeromyxobacter)
The steps and any description are KEGG's general ones. This genome's genes are matched to them by orthology.
Class: Metabolism > Glycan biosynthesis and metabolism

[UDP-MurNAc biosynthesis, Fru-6P => UDP-MurNAc (module M00995, complete in this genome)]
1. D-Fructose 6-phosphate => D-Glucosamine 6-phosphate. L-Glutamine + D-Fructose 6-phosphate <=> L-Glutamate + D-Glucosamine 6-phosphate (R00768, EC 2.6.1.16). Catalysed by glutamine---fructose-6-phosphate transaminase (isomerizing): A2cp1_4102.
2. D-Glucosamine 6-phosphate <=> alpha-D-Glucosamine 1-phosphate. alpha-D-Glucosamine 1-phosphate <=> D-Glucosamine 6-phosphate (R02060, EC 5.4.2.10). Catalysed by phosphoglucosamine mutase: A2cp1_2456.
3. alpha-D-Glucosamine 1-phosphate => N-Acetyl-alpha-D-glucosamine 1-phosphate. Acetyl-CoA + alpha-D-Glucosamine 1-phosphate <=> CoA + N-Acetyl-alpha-D-glucosamine 1-phosphate (R05332, EC 2.3.1.157). Catalysed by bifunctional UDP-N-acetylglucosamine pyrophosphorylase / glucosamine-1-phosphate N-acetyltransferase: A2cp1_4101.
4. N-Acetyl-alpha-D-glucosamine 1-phosphate => UDP-N-acetyl-alpha-D-glucosamine. UTP + N-Acetyl-alpha-D-glucosamine 1-phosphate <=> Diphosphate + UDP-N-acetyl-alpha-D-glucosamine (R00416, EC 2.7.7.23). Catalysed by bifunctional UDP-N-acetylglucosamine pyrophosphorylase / glucosamine-1-phosphate N-acetyltransferase: A2cp1_4101.
5. UDP-N-acetyl-alpha-D-glucosamine => UDP-N-acetyl-3-(1-carboxyvinyl)-D-glucosamine. Phosphoenolpyruvate + UDP-N-acetyl-alpha-D-glucosamine <=> UDP-N-acetyl-3-(1-carboxyvinyl)-D-glucosamine + Orthophosphate (R00660, EC 2.5.1.7). Catalysed by UDP-N-acetylglucosamine 1-carboxyvinyltransferase: A2cp1_0394.
6. UDP-N-acetyl-3-(1-carboxyvinyl)-D-glucosamine => UDP-N-acetylmuramate. UDP-N-acetylmuramate + NAD+ <=> UDP-N-acetyl-3-(1-carboxyvinyl)-D-glucosamine + NADH + H+ (R03191, EC 1.3.1.98). Catalysed by UDP-N-acetylmuramate dehydrogenase: A2cp1_3913. Alternatively: UDP-N-acetylmuramate + NADP+ <=> UDP-N-acetyl-3-(1-carboxyvinyl)-D-glucosamine + NADPH + H+ (R03192, EC 1.3.1.98). Catalysed by UDP-N-acetylmuramate dehydrogenase: A2cp1_3913.

[UDP-Glc biosynthesis, Glc => UDP-Glc (module M00549, complete in this genome)]
1. alpha-D-Glucose => alpha-D-Glucose 6-phosphate. ATP + alpha-D-Glucose <=> ADP + alpha-D-Glucose 6-phosphate (R01786, EC 2.7.1.2). Catalysed by glucokinase: A2cp1_0179.
2. alpha-D-Glucose 6-phosphate <=> D-Glucose 1-phosphate. D-Glucose 1-phosphate <=> alpha-D-Glucose 6-phosphate (R00959, EC 5.4.2.2). Catalysed by phosphoglucomutase: A2cp1_1934; phosphomannomutase / phosphoglucomutase: A2cp1_0178.
3. D-Glucose 1-phosphate <=> UDP-glucose. UTP + D-Glucose 1-phosphate <=> Diphosphate + UDP-glucose (R00289, EC 2.7.7.9). Catalysed by UTP--glucose-1-phosphate uridylyltransferase: A2cp1_3621.

[GDP-Man biosynthesis, Fru-6P => GDP-Man (module M01000, complete in this genome)]
1. D-Fructose 6-phosphate <=> D-Mannose 6-phosphate. D-Mannose 6-phosphate <=> D-Fructose 6-phosphate (R00772, EC 5.3.1.8). Catalysed by mannose-6-phosphate isomerase: A2cp1_2429.
2. D-Mannose 6-phosphate <=> D-Mannose 1-phosphate (R01818, EC 5.4.2.8). Catalysed by phosphomannomutase / phosphoglucomutase: A2cp1_0178.
3. D-Mannose 1-phosphate <=> GDP-mannose. GTP + D-Mannose 1-phosphate <=> Diphosphate + GDP-mannose (R00885, EC 2.7.7.13). Catalysed by mannose-1-phosphate guanylyltransferase: A2cp1_3833; mannose-1-phosphate guanylyltransferase: A2cp1_0177.

[UDP-GlcA/GalA biosynthesis, UDP-Glc => UDP-GlcA => UDP-GalA (module M00999, complete in this genome)]
1. UDP-glucose => UDP-glucuronate. UDP-glucose + H2O + 2 NAD+ <=> UDP-glucuronate + 2 NADH + 2 H+ (R00286, EC 1.1.1.22). Catalysed by UDPglucose 6-dehydrogenase: A2cp1_1185, A2cp1_4460.
2. UDP-glucuronate <=> UDP-D-galacturonate (R01385, EC 5.1.3.6). Catalysed by UDP-glucuronate 4-epimerase: A2cp1_0243, A2cp1_4436.

[Further reactions]
  N-Acetylmuramate => N-Acetylmuramic acid alpha-1-phosphate. N-Acetylmuramate + ATP <=> N-Acetylmuramic acid alpha-1-phosphate + ADP (R11024, EC 2.7.1.221). Catalysed by N-acetylmuramate 1-kinase: A2cp1_3845.
  alpha-D-Galactose 1-phosphate <=> UDP-alpha-D-galactose. UDP-glucose + alpha-D-Galactose 1-phosphate <=> D-Glucose 1-phosphate + UDP-alpha-D-galactose (R00955, EC 2.7.7.12). Catalysed by UDPglucose--hexose-1-phosphate uridylyltransferase: A2cp1_0152.
  UDP-glucose <=> UDP-alpha-D-galactose (R00291, EC 5.1.3.2). Catalysed by UDP-glucose 4-epimerase: A2cp1_0452, A2cp1_2010.
  UDP-N-acetyl-alpha-D-glucosamine <=> UDP-N-acetyl-D-mannosamine (R00420, EC 5.1.3.14). Catalysed by UDP-N-acetylglucosamine 2-epimerase (non-hydrolysing): A2cp1_4329, A2cp1_4456.
  Chitin => N-Acetyl-D-glucosamine. Chitin + H2O <=> N-Acetyl-D-glucosamine + Chitin (R01206, EC 3.2.1.14). Catalysed by chitinase: A2cp1_1743.
  N-Acetyl-D-glucosamine => N-Acetyl-alpha-D-glucosamine 1-phosphate. N-Acetyl-D-glucosamine + ATP <=> N-Acetyl-alpha-D-glucosamine 1-phosphate + ADP (R08968, EC 2.7.1.162, 2.7.1.-). Catalysed by N-acetylmuramate 1-kinase: A2cp1_3845.
  Chitin => Chitobiose. Chitin + H2O <=> Chitobiose + Chitin (R02334, EC 3.2.1.14). Catalysed by chitinase: A2cp1_1743.
  Chitobiose => N-Acetyl-D-glucosamine. Chitobiose + H2O <=> 2 N-Acetyl-D-glucosamine (R00022, EC 3.2.1.52). Catalysed by beta-N-acetylhexosaminidase: A2cp1_4420.
  N-Acetylmuramic acid 6-phosphate <=> N-Acetyl-D-glucosamine 6-phosphate. (R)-Lactate + N-Acetyl-D-glucosamine 6-phosphate <=> N-Acetylmuramic acid 6-phosphate + H2O (R08555, EC 4.2.1.126). Catalysed by N-acetylmuramic acid 6-phosphate etherase: A2cp1_2706.
  alpha-D-Glucose 6-phosphate <=> beta-D-Fructose 6-phosphate (R02740, EC 5.3.1.9). Catalysed by glucose-6-phosphate isomerase: A2cp1_3272.
  alpha-D-Glucose 6-phosphate <=> D-Fructose 6-phosphate (R13199, EC 5.3.1.9). Catalysed by glucose-6-phosphate isomerase: A2cp1_3272.
  D-Glucose 1-phosphate <=> ADP-glucose. ATP + D-Glucose 1-phosphate <=> Diphosphate + ADP-glucose (R00948, EC 2.7.7.27). Catalysed by glucose-1-phosphate adenylyltransferase: A2cp1_0118.
  D-Glucose 1-phosphate => dTDP-glucose. dTTP + D-Glucose 1-phosphate <=> Diphosphate + dTDP-glucose (R02328, EC 2.7.7.24). Catalysed by glucose-1-phosphate thymidylyltransferase: A2cp1_4445.
  D-Mannose => D-Mannose 6-phosphate. Protein N(pi)-phospho-L-histidine + D-Mannose <=> Protein histidine + D-Mannose 6-phosphate (R02630, EC 2.7.1.191). Catalysed by mannose PTS system EIIA component: A2cp1_0166; mannose PTS system EIID component: A2cp1_0169.
  D-Fructose => D-Fructose 6-phosphate. ATP + D-Fructose <=> ADP + D-Fructose 6-phosphate (R00760, EC 2.7.1.4). Catalysed by fructokinase: A2cp1_2652.

[Modules complete in this genome]
  UDP-Glc biosynthesis, Glc => UDP-Glc (M00549)
  UDP-GlcNAc biosynthesis, prokaryotes, Fru-6P => UDP-GlcNAc (M00909)
  UDP-MurNAc biosynthesis, Fru-6P => UDP-MurNAc (M00995)
  UDP-GlcA/GalA biosynthesis, UDP-Glc => UDP-GlcA => UDP-GalA (M00999)
  GDP-Man biosynthesis, Fru-6P => GDP-Man (M01000)
